Fatty acid metabolism in Dracunculus medinensis

Class: Lipid metabolism. Proteins placed by automatic annotation (unreviewed entries).

Other members. Genes: DME_LOCUS769 (A0A0N4UEG9)
